Organism: Marinobacterium stanieri. Proteins placed by automatic annotation (unreviewed entries).

Sub-pathway: L-cysteine from L-serine
Step 2 of 2: cysteine synthase (EC 2.5.1.47). Genes: SAMN05421647_10175 (A0A1N6N6W1), SAMN05421647_104339 (A0A1N6SLF1)
  O-acetyl-L-serine + hydrogen sulfide = L-cysteine + acetate [RHEA:14829]

Pathway: L-cysteine biosynthesis (amino-acid biosynthesis) in Marinobacterium stanieri.
